One subsystem of EMBL GEMs Sulfitobacter pontiacus DSM 10014, a genome-scale metabolic model of Sulfitobacter pontiacus DSM 10014: 7 reactions and 4 genes.
The model file names no subsystems; reactions are grouped by the subsystem or pathway that their identifiers have in BiGG, VMH, KEGG or MetaCyc, so a group may be only a fragment of its pathway.

reaction | equation | compartment | EC | gene rule | PMID
Aldehyde dehydrogenase  propanal  NAD | H2O + NAD+ + Propanal -> 2 H+ + NADH + Propionate (n-C3:0) | cytosol | - | AB1495_RS16905 | -
Aldehyde dehydrogenase  aminoacetaldehyde  NAD | H2O + NAD+ + Aminoacetaldehyde -> Glycine + H+ + NADH | cytosol | - | AB1495_RS16905 | -
Aldehyde dehydrogenase  hexanal  NAD | H2O + NAD+ + Hexanal -> 2 H+ + Hexanoate (n-C6:0) + NADH | cytosol | 1.2.1.3, 1.2.1.36, 1.2.1.48 | AB1495_RS16905 | -
FORAMD | H2O + Formamide -> Formate + Ammonium | cytosol | 3.5.1.49 | AB1495_RS10260 or AB1495_RS15920 | -
Glyoxalate carboligase | 2 Glyoxylate + H+ -> CO2 + 2 Hydroxy 3 oxopropanoate | cytosol | 4.1.1.47 | - | -
2 hydroxy 3 oxopropionate reductase  NAD | (R)-Glycerate + NAD+ <-> H+ + NADH + 2 Hydroxy 3 oxopropanoate | cytosol | 1.1.1, 1.1.1.60 | WP_074634931.1 | -
Inositol catabolic reactions  lumped | ATP + 2-Inosose -> ADP + Dihydroxyacetone phosphate + 2 H+ + Malonate semialdehyde | cytosol | - | - | -

Subsystem: Carbohydrates and related molecules